Pathway: Hepatitis B - Lutra lutra (Eurasian river otter)
KEGG pathway llv05161
Organism: Lutra lutra (Eurasian river otter) (Eukaryotes > Animals > Mammals > Carnivora)
Derived from the reference map by orthology, which does not show that the pathway is active here.
Class: Human Diseases > Infectious disease: viral

Hepatitis B virus (HBV) is an enveloped virus and contains a partially double-stranded relaxed circular DNA (RC-DNA) genome. After entry into hepatocytes, HBV RC-DNA is transported to the nucleus and converted into a covalently closed circular molecule cccDNA. The cccDNA is the template for transcription of all viral RNAs including the pregenomic RNA (pgRNA), encoding for 7 viral proteins: large, middle, and small envelope proteins (LHBs, MHBs, and SHBs) that form the surface antigen (HBsAg), the core antigen (HBcAg), the e antigen (HBeAg), the HBV polymerase, and the regulatory protein X (HBx). The pgRNA interacts with the viral polymerase protein to initiate the encapsidation into the core particles. Through endoplasmic reticulum, the core particles finish assembling with the envelope proteins and are released. HBV infection leads to a wide spectrum of liver diseases raging from chronic hepatitis, cirrhosis to hepatocellular carcinoma. The mechanism of liver injury is still not clear. However, HBV proteins target host proteins, involved in a variety of functions, thus regulating transcription, cellular signaling cascades, proliferation, differentiation, and apoptosis.

## Interactions and regulation (reference wiring, genes placed by orthology)
- TGFB1/TGFB2/TGFB3 activates the complex of TGFBR1 + TGFBR2.
- TGFBR1 activates SMAD3 by phosphorylation.
- SMAD3 changes state to SMAD3.
- SMAD3 induces expression of CDKN1A.
- MAPK8/MAPK10/MAPK9 activates SMAD3 by phosphorylation.
- SMAD3 induces expression of MYC.
- EGR2/EGR3 induces expression of FASLG.
- EGR2/EGR3 binds CREBBP/EP300.
- NFKB1 inhibits NFKB1/RELA.
- NFKB1/RELA induces expression of MMP9 and BCL2.
- NFKB1/RELA dissociates from NFKBIA.
- FASLG activates FAS.
- FAS activates FADD.
- FADD activates the complex of CASP8 + CASP10.
- The complex of CASP8 + CASP10 activates BID and CASP3.
- PIK3CD group (PIK3CD, PIK3CA, PIK3CB, PIK3R2, PIK3R3, PIK3R1) indirectly activates AKT3/AKT2/AKT1 by phosphorylation.
- AKT3/AKT2/AKT1 activates CHUK/IKBKB/IKBKG by phosphorylation.
- AKT3/AKT2/AKT1 inhibits BAD by phosphorylation.
- CHUK/IKBKB/IKBKG activates NFKBIA.
- 125078536 [CASP12] activates CASP3.
- TP53 induces expression of BAX/125086017 [BAX], FAS and CDKN1A.
- CDKN1A inhibits the complex of CCNE1/CCNE2 + CDK2 and the complex of CDK2 + CCNA2/CCNA1/125084483 [CCNA].
- The complex of CCNE1/CCNE2 + CDK2 activates RB1.
- RB1 dissociates from E2F1/E2F2/E2F3.
- BCL2 inhibits BAX/125086017 [BAX].
- APAF1 activates CASP9.
- APAF1 binds 125080891 [CYC]/125082666 [CYC]/125109865 [CYC].
- CASP9 activates CASP3.
- BIRC5 inhibits CASP9 and CASP3.
- ATP6AP1 binds PRKCA/PRKCB/PRKCG.
- CCNE1/CCNE2 dissociates from RB1.
- JAK1 group (JAK1, JAK2, JAK3, TYK2) activates STAT1 group (STAT1, STAT2, STAT4, STAT5A, STAT6, 125087045 [STAT5B]) and STAT3 by phosphorylation.
- MAPK8/MAPK10/MAPK9 activates JUN and SMAD4.
- NFATC2/NFATC3/NFATC4 induces expression of TNF.
- Calcium cation activates PTK2B.
- PTK2B activates SRC.
- SRC activates GRB2.
- GRB2 activates SOS2/SOS1.
- SOS2/SOS1 activates HRAS/KRAS/NRAS.
- HRAS/KRAS/NRAS activates ARAF/BRAF/RAF1 and MAP3K1.
- ARAF/BRAF/RAF1 activates MAP2K1/MAP2K2 by phosphorylation.
- MAP2K1/MAP2K2 activates MAPK1/MAPK3 by phosphorylation.
- MAPK1/MAPK3 indirectly activates CREB1 group (CREB1, CREB3L1, CREB3L2, CREB3, CREB3L4, CREB3L3, ATF2, ATF4, CREB5, ATF6B) by phosphorylation.
- PRKCA/PRKCB/PRKCG activates ARAF/BRAF/RAF1.
- NFKBIA dissociates from NFKB1/RELA.
- The complex of CREB1 group + ATF2 induces expression of CXCL8 and PCNA.
- JUN/FOS induces expression of MMP9.
- TLR2 activates the complex of MYD88 + TIRAP.
- The complex of MYD88 + TIRAP activates the complex of IRAK1 + IRAK4.
- The complex of IRAK1 + IRAK4 activates TIRAP.
- NFKB1/RELA induces expression of TNF and IL6.
- IRAK4 activates TLR4 and TRAF6.
- TLR4 activates TICAM2.
- TICAM2 activates TICAM1.
- TICAM1 activates TRAF3.
- TRAF3 activates TBK1.
- TRAF6 activates TAB1.
- TLR3 activates TICAM1.
- MAP3K7 activates CHUK/IKBKB/IKBKG, MAP2K1/MAP2K2, MAP2K3/MAP2K6 and MAP2K4/MAP2K7 by phosphorylation.
- CHUK/IKBKB/IKBKG phosphorylates NFKBIA.
- MAP2K3/MAP2K6 activates MAPK14 group (MAPK14, MAPK13, MAPK12, MAPK11, 125096321 [P38]) by phosphorylation.
- MAPK14 group activates MAPK8 group (MAPK8, MAPK10, MAPK9, JUN).
- MAP2K1/MAP2K2 activates MAPK14 group and MAPK8/MAPK10/MAPK9 by phosphorylation.
- MAPK8/MAPK10/MAPK9 activates SRC.
- MAPK8/MAPK10/MAPK9 activates MAPK8 group by phosphorylation.
- 125082970 [IFNA] group (125082970 [IFNA], 125083068 [IFNA], 125083069 [IFNA], 125083072 [IFNA], 125083073 [IFNA], 125083074 [IFNA], 125083075 [IFNA], 125083077 [IFNA], 125083078 [IFNA], 125083082 [IFNA], 125083083 [IFNA], 125083084 [IFNA], 125083482 [IFNA], 125083790 [IFNA], 125084017 [IFNA], 125084018 [IFNA]) activates IFNAR1.
- IFNAR1 indirectly activates the complex of STAT1 + STAT2 by phosphorylation.
- The complex of STAT1 + STAT2 induces expression of MYD88.
- TOPORS activates MAVS.
- MAVS activates TRAF3.
- IFIH1 activates MAVS.
- The complex of TBK1 + IKBKE activates IRF3/IRF7 by phosphorylation.
- IRF3/IRF7 induces expression of 125082970 [IFNA] group and IFNB1.

## Genes
- IRF7 (125078240): interferon regulatory factor 7-like isoform X1 [K09447]
- RELA (125078405): transcription factor p65 isoform X1 [K04735]
- 125078536: caspase 12 [K04741; EC 3.4.22.-]
- HRAS (125078621): GTPase HRas isoform X1 [K02833]
- DDB2 (125078755): DNA damage-binding protein 2 [K10140]
- TRAF6 (125078866): TNF receptor-associated factor 6 [K03175; EC 2.3.2.27]
- BAD (125079150): Bcl-2-antagonist of cell death [K02158]
- FADD (125079328): FAS-associated death domain protein [K02373]
- CREB3L1 (125079521): cyclic AMP-responsive element-binding protein 3-like protein 1 isoform X1 [K09048]
- DDB1 (125080046): DNA damage-binding protein 1 [K10610]
- TIRAP (125080065): toll-interleukin 1 receptor (TIR) domain-containing adaptor protein [K05403]
- BRAF (125080584): serine/threonine-protein kinase B-raf isoform X1 [K04365; EC 2.7.11.1]
- CREB3L2 (125080714): cyclic AMP-responsive element-binding protein 3-like protein 2 [K09048]
- CREB5 (125080867): cyclic AMP-responsive element-binding protein 5 isoform X1 [K09047]
- 125080891: cytochrome c [K08738]
- IL6 (125081177): interleukin 6 [K05405]
- BCL2 (125081686): apoptosis regulator Bcl-2 isoform X1 [K02161]
- MAPK1 (125081690): mitogen-activated protein kinase 1 [K04371; EC 2.7.11.24]
- PIK3R2 (125082268): phosphatidylinositol 3-kinase regulatory subunit beta [K02649]
- JAK3 (125082365): tyrosine-protein kinase JAK3 isoform X1 [K11218; EC 2.7.10.2]
- SMAD4 (125082527): mothers against decapentaplegic homolog 4 [K04501]
- 125082666: cytochrome c [K08738]
- 125082970: interferon alpha [K05414]
- 125083068: interferon alpha [K05414]
- 125083069: interferon alpha [K05414]
- 125083072: interferon alpha [K05414]
- 125083073: interferon alpha [K05414]
- 125083074: interferon alpha [K05414]
- 125083075: interferon alpha [K05414]
- 125083077: interferon alpha [K05414]
- 125083078: interferon alpha [K05414]
- 125083082: interferon alpha [K05414]
- 125083083: interferon alpha [K05414]
- 125083084: interferon alpha [K05414]
- TLR4 (125083203): toll-like receptor 4 [K10160]
- 125083482: interferon alpha [K05414]
- TGFBR1 (125083498): TGF-beta receptor type-1 isoform X1 [K04674; EC 2.7.11.30]
- TOPORS (125083628): antiviral innate immune response receptor RIG-I isoform X1 [K12646; EC 5.6.2.6]
- IFNB1 (125083789): interferon beta [K05415]
- 125083790: interferon alpha [K05414]
- JAK2 (125083905): tyrosine-protein kinase JAK2 [K04447; EC 2.7.10.2]
- CREB3 (125083953): cyclic AMP-responsive element-binding protein 3-like [K09048]
- 125084017: interferon alpha [K05414]
- 125084018: interferon alpha [K05414]
- CHUK (125084339): LOW QUALITY PROTEIN: inhibitor of nuclear factor kappa-B kinase subunit alpha-like [K04467; EC 2.7.11.10]
- 125084483: LOW QUALITY PROTEIN: cyclin-A1-like [K06627]
- MAPK8 (125084526): mitogen-activated protein kinase 8 isoform X1 [K04440; EC 2.7.11.24]
- TYK2 (125084878): non-receptor tyrosine-protein kinase TYK2-like isoform X1 [K11219; EC 2.7.10.2]
- FAS (125084890): tumor necrosis factor receptor superfamily member 6-like [K04390]
- EGR2 (125085101): E3 SUMO-protein ligase EGR2 isoform X1 [K12496]
- CREB3L4 (125085653): cyclic AMP-responsive element-binding protein 3-like protein 4 [K09048]
- TGFB2 (125085760): LOW QUALITY PROTEIN: transforming growth factor beta-2 proprotein-like [K13376]
- MAP2K7 (125085818): dual specificity mitogen-activated protein kinase kinase 7 isoform X1 [K04431; EC 2.7.12.2]
- IKBKE (125085960): inhibitor of nuclear factor kappa-B kinase subunit epsilon isoform X1 [K07211; EC 2.7.11.10]
- 125086017: apoptosis regulator BAX-like [K02159]
- FASLG (125086282): tumor necrosis factor ligand superfamily member 6 [K04389]
- AKT3 (125086439): RAC-gamma serine/threonine-protein kinase isoform X1 [K04456; EC 2.7.11.1]
- CREB3L3 (125086626): cyclic AMP-responsive element-binding protein 3-like protein 3 isoform X1 [K09048]
- MAP2K2 (125086704): dual specificity mitogen-activated protein kinase kinase 2 [K04369; EC 2.7.12.2]
- BIRC5 (125086892): baculoviral IAP repeat-containing protein 5 [K08731]
- STAT3 (125086956): signal transducer and activator of transcription 3 isoform X1 [K04692]
- TP53 (125087037): cellular tumor antigen p53 isoform X1 [K04451]
- 125087045: signal transducer and activator of transcription 5B isoform X1 [K11224]
- GRB2 (125087106): growth factor receptor-bound protein 2 [K04364]
- MAP2K4 (125087109): LOW QUALITY PROTEIN: dual specificity mitogen-activated protein kinase kinase 4-like [K04430; EC 2.7.12.2]
- MAP2K6 (125087142): dual specificity mitogen-activated protein kinase kinase 6 isoform X1 [K04433; EC 2.7.12.2]
- STAT5A (125087281): signal transducer and activator of transcription 5A isoform X1 [K11223]
- MAP2K3 (125087473): dual specificity mitogen-activated protein kinase kinase 3 [K04432; EC 2.7.12.2]
- PRKCA (125087644): protein kinase C alpha type isoform X1 [K02677; EC 2.7.11.13]
- TICAM1 (125088060): toll-like receptor adapter molecule 1 [K05842]
- IRF3 (125088511): interferon regulatory factor 3-like isoform X1 [K05411]
- NFATC3 (125089105): nuclear factor of activated T-cells, cytoplasmic 3 isoform X1 [K17333]
- PRKCG (125089171): protein kinase C gamma type [K19663; EC 2.7.11.13]
- AKT2 (125089561): RAC-beta serine/threonine-protein kinase isoform X1 [K04456; EC 2.7.11.1]
- TGFB1 (125089683): transforming growth factor beta-1 proprotein isoform X1 [K13375]
- CCNE1 (125089714): G1\/S-specific cyclin-E1 isoform X1 [K06626]
- BAX (125089829): apoptosis regulator BAX [K02159]
- MAPK3 (125090203): mitogen-activated protein kinase 3 [K04371; EC 2.7.11.24]
- PRKCB (125090366): protein kinase C beta type [K19662; EC 2.7.11.13]
- CREBBP (125091150): CREB-binding protein isoform X1 [K04498; EC 2.3.1.48]
- CASP3 (125091274): caspase-3 [K02187; EC 3.4.22.56]
- IRAK1 (125091300): interleukin-1 receptor-associated kinase 1-like isoform X1 [K04730; EC 2.7.11.1]
- ATP6AP1 (125091308): V-type H+-transporting ATPase S1 subunit [K03662]
- IKBKG (125091312): inhibitor of nuclear factor kappa-B kinase subunit gamma [K07210]
- ARAF (125091395): serine/threonine-protein kinase A-Raf [K08845; EC 2.7.11.1]
- ELK1 (125091401): ETS domain-containing protein Elk-1 [K04375]
- TLR3 (125091618): toll-like receptor 3 [K05401]
- DDX3X (125091651): ATP-dependent RNA helicase DDX3X isoform X1 [K11594; EC 5.6.2.7]
- 125092606: ATP-dependent RNA helicase DDX3X-like isoform X1 [K11594; EC 5.6.2.7]
- VDAC3 (125092799): voltage-dependent anion channel protein 3 [K15041]
- EGR3 (125092866): early growth response protein 3 isoform X1 [K12497]
- PTK2B (125092973): protein-tyrosine kinase 2-beta isoform X1 [K05871; EC 2.7.10.2]
- 125093034: 14-3-3 protein theta-like [K16197]
- TLR2 (125093126): toll-like receptor 2 [K10159]
- MAPK10 (125093137): mitogen-activated protein kinase 10 isoform X1 [K04440; EC 2.7.11.24]
- NFKB1 (125093224): nuclear factor NF-kappa-B p105 subunit isoform X1 [K02580]
- CCNA2 (125093344): cyclin-A2 isoform X1 [K06627]
- 125093393: 14-3-3 protein theta-like [K16197]
- 125093581: 14-3-3 protein beta/alpha-like [K16197]
- IKBKB (125094028): inhibitor of nuclear factor kappa-B kinase subunit beta [K07209; EC 2.7.11.10]
- CXCL8 (125094403): interleukin-8 [K10030]
- 125094736: 14-3-3 protein theta-like [K16197]
- CASP10 (125094997): LOW QUALITY PROTEIN: caspase-10-like [K04400; EC 3.4.22.63]
- CASP8 (125094998): caspase-8-like isoform X1 [K04398; EC 3.4.22.61]
- STAT1 (125095018): signal transducer and activator of transcription 1-alpha/beta isoform X1 [K11220]
- IFNAR1 (125095023): interferon receptor 1 [K05130]
- CREB1 (125095039): cyclic AMP-responsive element-binding protein 1 isoform X1 [K05870]
- CCNA1 (125095240): cyclin-A1 [K06627]
- IFIH1 (125095477): interferon-induced helicase C domain-containing protein 1-like isoform X1 [K12647; EC 5.6.2.6]
- ATF2 (125095761): cyclic AMP-dependent transcription factor ATF-2 isoform X1 [K04450]
- STAT4 (125095870): signal transducer and activator of transcription 4 [K11222]
- 125096321: mitogen-activated protein kinase 13-like [K04441; EC 2.7.11.24]
- RB1 (125096420): retinoblastoma-associated protein [K06618]
- HSPG2 (125096806): basement membrane-specific heparan sulfate proteoglycan core protein isoform X1 [K06255]
- PIK3CD (125096824): phosphatidylinositol 4,5-bisphosphate 3-kinase catalytic subunit delta isoform isoform X1 [K00922; EC 2.7.1.153]
- CCNE2 (125096979): G1\/S-specific cyclin-E2 [K06626]
- PIK3R3 (125097558): phosphatidylinositol 3-kinase regulatory subunit gamma [K02649]
- YWHAZ (125097572): 14-3-3 protein zeta/delta [K16197]
- E2F2 (125097872): transcription factor E2F2 isoform X1 [K09389]
- JAK1 (125097987): tyrosine-protein kinase JAK1 [K11217; EC 2.7.10.2]
- NRAS (125098043): GTPase NRas [K07828]
- JUN (125098159): transcription factor Jun [K04448]
- MYC (125098611): myc proto-oncogene protein [K04377]
- CASP9 (125098709): caspase-9-like isoform X1 [K04399; EC 3.4.22.62]
- MAPK9 (125099732): mitogen-activated protein kinase 9 isoform X1 [K04440; EC 2.7.11.24]
- PIK3R1 (125099801): phosphatidylinositol 3-kinase regulatory subunit alpha isoform X1 [K02649]
- PIK3CA (125100627): phosphatidylinositol 4,5-bisphosphate 3-kinase catalytic subunit alpha isoform [K00922; EC 2.7.1.153]
- TICAM2 (125100847): TRIF-related adaptor molecule [K05409]
- MAP3K1 (125101058): mitogen-activated protein kinase kinase kinase 1 isoform X1 [K04416; EC 2.7.11.25]
- ATF6B (125101524): cyclic AMP-dependent transcription factor ATF-6 beta isoform X1 [K09049]
- MAPK14 (125101777): mitogen-activated protein kinase 14 isoform X1 [K04441; EC 2.7.11.24]
- TAB2 (125101867): TAK1-binding protein 2 [K04404]
- E2F3 (125102168): transcription factor E2F3 isoform X1 [K06620]
- MAP3K7 (125102400): LOW QUALITY PROTEIN: mitogen-activated protein kinase kinase kinase 7-like [K04427; EC 2.7.11.25]
- CDKN1A (125102743): cyclin-dependent kinase inhibitor 1A [K06625]
- MAPK13 (125103018): mitogen-activated protein kinase 13 [K04441; EC 2.7.11.24]
- TNF (125103142): tumor necrosis factor isoform X1 [K03156]
- TGFB3 (125103650): transforming growth factor beta-3 [K13377]
- TRAF3 (125103668): TNF receptor-associated factor 3 [K03174]
- PIK3CB (125103868): phosphatidylinositol 4,5-bisphosphate 3-kinase catalytic subunit beta isoform [K00922; EC 2.7.1.153]
- SOS2 (125104149): son of sevenless [K03099]
- AKT1 (125104283): RAC-alpha serine/threonine-protein kinase [K04456; EC 2.7.11.1]
- SLC10A1 (125104852): sodium/bile acid cotransporter-like [K14341]
- NFKBIA (125105211): NF-kappa-B inhibitor alpha [K04734]
- SMAD3 (125105231): mothers against decapentaplegic homolog 3 [K23605]
- NFATC4 (125105271): nuclear factor of activated T-cells, cytoplasmic 4 isoform X1 [K17334]
- FOS (125105343): protein c-Fos [K04379]
- TGFBR2 (125105441): TGF-beta receptor type-2 isoform X1 [K04388; EC 2.7.11.30]
- MAP2K1 (125105594): dual specificity mitogen-activated protein kinase kinase 1 isoform X1 [K04368; EC 2.7.12.2]
- BID (125106056): BH3 interacting domain death agonist [K04726]
- IRAK4 (125106124): interleukin-1 receptor-associated kinase 4 [K04733; EC 2.7.11.1]
- MAPK12 (125106184): mitogen-activated protein kinase 12 isoform X1 [K04441; EC 2.7.11.24]
- MAPK11 (125106185): mitogen-activated protein kinase 11 isoform X1 [K04441; EC 2.7.11.24]
- EP300 (125106189): histone acetyltransferase p300 [K04498; EC 2.3.1.48]
- KRAS (125106241): GTPase KRas isoform X1 [K07827]
- APAF1 (125106261): apoptotic protease-activating factor [K02084]
- TAB1 (125106336): TAK1-binding protein 1 [K04403]
- ATF4 (125106338): cyclic AMP-dependent transcription factor ATF-4 [K04374]
- MYD88 (125106441): myeloid differentiation primary response protein MyD88 [K04729]
- CDK2 (125106521): LOW QUALITY PROTEIN: cyclin-dependent kinase 2-like [K02206; EC 2.7.11.22]
- STAT6 (125106707): signal transducer and activator of transcription 6 isoform X1 [K11225]
- STAT2 (125106747): signal transducer and activator of transcription 2-like isoform X1 [K11221]
- TBK1 (125106807): serine/threonine-protein kinase TBK1 [K05410; EC 2.7.11.10]
- MAVS (125108204): mitochondrial antiviral-signaling protein [K12648]
- PCNA (125108355): proliferating cell nuclear antigen [K04802]
- YWHAB (125108359): 14-3-3 protein beta/alpha [K16197]
- RAF1 (125108469): RAF proto-oncogene serine/threonine-protein kinase isoform X1 [K04366; EC 2.7.11.1]
- NFATC2 (125108646): LOW QUALITY PROTEIN: nuclear factor of activated T-cells, cytoplasmic 2-like [K17332]
- SRC (125108930): proto-oncogene tyrosine-protein kinase Src isoform X1 [K05704; EC 2.7.10.2]
- E2F1 (125109172): transcription factor E2F1 isoform X1 [K17454]
- YWHAQ (125109228): 14-3-3 protein theta [K16197]
- SOS1 (125109653): son of sevenless [K03099]
- 125109865: cytochrome c [K08738]
- MMP9 (125109962): matrix metalloproteinase-9 isoform X1 [K01403; EC 3.4.24.35]

## Compounds on the reference map, across all species
Calcium cation

## Diseases
- Hepatitis B (H00412)

## Related pathways
- MAPK signaling pathway; NF-kappa B signaling pathway; Cell cycle; p53 signaling pathway; PI3K-Akt signaling pathway; Apoptosis; Toll-like receptor signaling pathway; RIG-I-like receptor signaling pathway; JAK-STAT signaling pathway
